EMBL GEMs Pelobacter propionicus DSM 2379: Murein Biosynthesis
Organism: Pelobacter propionicus DSM 2379
9 reactions and 6 genes.
The model file names no subsystems; reactions are grouped by the subsystem or pathway that their identifiers have in BiGG, VMH, KEGG or MetaCyc, so a group may be only a fragment of its pathway.

- H2O + Two linked disacharide pentapeptide and tripeptide murein units (uncrosslinked, middle of chain) => D-Alanine + Two linked disacharide tetrapeptide and tripeptide murein units (uncrosslinked, middle of chain) in the periplasm. Murein D,D-carboxypeptidase (murein5p3p) (periplasm) (EC 3.4.16.4), no gene assigned.
- 2 Undecaprenyl-diphospho-N-acetylmuramoyl-(N-acetylglucosamine)-L-ala-D-glu-meso-2,6-diaminopimeloyl-D-ala-D-ala [cytosol] => 2 H+ [cytosol] + 2 Undecaprenyl diphosphate [cytosol] + Two linked disacharide pentapeptide murein units (uncrosslinked, middle of chain) [periplasm]. Murein polymerizing transglycosylase, encoded by WP_011734035.1 or WP_011737007.1 or WP_011737105.1.
- Two linked disacharide pentapeptide murein units (uncrosslinked, middle of chain) => D-Alanine + Two disacharide linked murein units, pentapeptide crosslinked tetrapeptide (A2pm->D-ala) (middle of chain) in the periplasm. Murein crosslinking transpeptidase 1A:(A2pm->D-ala) (periplasm), encoded by WP_011736404.1 or WP_011736729.1.
- H2O + Two disacharide linked murein units, pentapeptide crosslinked tetrapeptide (A2pm->D-ala) (middle of chain) => D-Alanine + Two disacharide linked murein units, tetrapeptide corsslinked tetrapeptide (A2pm->D-ala) (middle of chain) in the periplasm. Murein D,D-carboxypeptidase (murein5px4p) (periplasm) (EC 3.4.16.4), no gene assigned.
- Two linked disacharide pentapeptide murein units (uncrosslinked, middle of chain) => D-Alanyl-D-alanine + Two disacharide linked murein units, pentapeptide corsslinked tripeptide (A2pm->A2pm) (middle of chain) in the periplasm. Murein crosslinking transpeptidase 1B:(A2pm->A2pm) (periplasm), encoded by WP_011736404.1 or WP_011736729.1.
- H2O + Two disacharide linked murein units, pentapeptide corsslinked tripeptide (A2pm->A2pm) (middle of chain) => D-Alanyl-D-alanine + Two disacharide linked murein units, tripeptide crosslinked tripeptide (A2pm->A2pm) (middle of chain) in the periplasm. Murein L,D-carboxypeptidase (murein5px3p) (periplasm) (EC 3.4.17.13), no gene assigned.
- Undecaprenyl-diphospho-N-acetylmuramoyl-(N-acetylglucosamine)-L-ala-D-glu-meso-2,6-diaminopimeloyl-D-ala-D-ala [cytosol] + Two linked disacharide pentapeptide murein units (uncrosslinked, middle of chain) [periplasm] => H+ [cytosol] + Undecaprenyl diphosphate [cytosol] + Three linked disacharide pentapeptide murein units (uncrosslinked, middle of chain) [periplasm]. Murein polymerizing transglycosylase 2 (three linked units), encoded by WP_041532477.1.
- Three linked disacharide pentapeptide murein units (uncrosslinked, middle of chain) => 2 D-Alanine + Three disacharide linked murein units (pentapeptide crosslinked tetrapeptide (A2pm->D-ala) tetrapeptide corsslinked tetrapeptide (A2pm->D-ala)) (middle of chain) in the periplasm. Murein crosslinking transpeptidase 1A:(A2pm->D-ala) (periplasm), encoded by WP_011736404.1 or WP_011736729.1.
- H2O + Three disacharide linked murein units (pentapeptide crosslinked tetrapeptide (A2pm->D-ala) tetrapeptide corsslinked tetrapeptide (A2pm->D-ala)) (middle of chain) => D-Alanine + Three disacharide linked murein units (tetrapeptide crosslinked tetrapeptide (A2pm->D-ala) & tetrapeptide corsslinked tetrapeptide (A2pm->D-ala)) (middle of chain) in the periplasm. Murein D,D-carboxypeptidase (murein5px4px4p) (periplasm) (EC 3.4.16.4), no gene assigned.

Genes: WP_011736404.1, WP_011736729.1, WP_011734035.1, WP_011737007.1, WP_011737105.1, WP_041532477.1